Cell Envelope Biosynthesis in Propionimicrobium lymphophilum DSM 4903
Subsystem of EMBL GEMs Propionimicrobium lymphophilum DSM 4903, a genome-scale metabolic model of Propionimicrobium lymphophilum DSM 4903. It holds 98 reactions and 26 genes.
The model file names no subsystems; reactions are grouped by the subsystem or pathway that their identifiers have in BiGG, VMH, KEGG or MetaCyc, so a group may be only a fragment of its pathway.

- Acetoacetyl-ACP + H+ + Nicotinamide adenine dinucleotide phosphate - reduced <=> (3R)-3-Hydroxyacyl-[acyl-carrier protein] + Nicotinamide adenine dinucleotide phosphate in the cytosol. 3-oxoacyl-[acyl-carrier-protein] reductase (n-C4:0) (EC 1.1.1.100), encoded by WP_028822369.1.
- (3R)-3-Hydroxyacyl-[acyl-carrier protein] => But-2-enoyl-[acyl-carrier protein] + H2O in the cytosol. 3-hydroxyacyl-[acyl-carrier-protein] dehydratase (n-C4:0) (EC 4.2.1.58), no gene assigned.
- But-2-enoyl-[acyl-carrier protein] + H+ + Nicotinamide adenine dinucleotide - reduced => Butyryl-ACP (n-C4:0ACP) + Nicotinamide adenine dinucleotide in the cytosol. Enoyl-[acyl-carrier-protein] reductase (NADH) (n-C4:0) (EC 2.3.1.-), no gene assigned.
- Butyryl-ACP (n-C4:0ACP) + H+ + Malonyl-[acyl-carrier protein] => 3-Oxohexanoyl-[acyl-carrier protein] + Acyl carrier protein + CO2 in the cytosol. 3-oxoacyl-[acyl-carrier-protein] synthase (n-C6:0) (EC 2.3.1.86), encoded by WP_028822331.1.
- 3-Oxohexanoyl-[acyl-carrier protein] + H+ + Nicotinamide adenine dinucleotide phosphate - reduced <=> (R)-3-Hydroxyhexanoyl-[acyl-carrier protein] + Nicotinamide adenine dinucleotide phosphate in the cytosol. 3-oxoacyl-[acyl-carrier-protein] reductase (n-C6:0) (EC 2.3.1.86), encoded by WP_028822369.1.
- (R)-3-Hydroxyhexanoyl-[acyl-carrier protein] => H2O + Trans-Hex-2-enoyl-[acyl-carrier protein] in the cytosol. 3-hydroxyacyl-[acyl-carrier-protein] dehydratase (n-C6:0) (EC 4.2.1.59), no gene assigned.
- H+ + Nicotinamide adenine dinucleotide - reduced + Trans-Hex-2-enoyl-[acyl-carrier protein] => Hexanoyl-ACP (n-C6:0ACP) + Nicotinamide adenine dinucleotide in the cytosol. Enoyl-[acyl-carrier-protein] reductase (NADH) (n-C6:0) (EC 2.3.1.-), no gene assigned.
- H+ + Hexanoyl-ACP (n-C6:0ACP) + Malonyl-[acyl-carrier protein] => 3-Oxooctanoyl-[acyl-carrier protein] + Acyl carrier protein + CO2 in the cytosol. 3-oxoacyl-[acyl-carrier-protein] synthase (n-C8:0) (EC 2.3.1.86), encoded by WP_028822331.1.
- 3-Oxooctanoyl-[acyl-carrier protein] + H+ + Nicotinamide adenine dinucleotide phosphate - reduced <=> (R)-3-Hydroxyoctanoyl-[acyl-carrier protein] + Nicotinamide adenine dinucleotide phosphate in the cytosol. 3-oxoacyl-[acyl-carrier-protein] reductase (n-C8:0) (EC 2.3.1.86), encoded by WP_028822369.1.
- (R)-3-Hydroxyoctanoyl-[acyl-carrier protein] => H2O + Trans-Oct-2-enoyl-[acyl-carrier protein] in the cytosol. 3-hydroxyacyl-[acyl-carrier-protein] dehydratase (n-C8:0) (EC 4.2.1.59), no gene assigned.
- H+ + Nicotinamide adenine dinucleotide - reduced + Trans-Oct-2-enoyl-[acyl-carrier protein] => Nicotinamide adenine dinucleotide + Octanoyl-ACP (n-C8:0ACP) in the cytosol. Enoyl-[acyl-carrier-protein] reductase (NADH) (n-C8:0) (EC 2.3.1.-), no gene assigned.
- H+ + Malonyl-[acyl-carrier protein] + Octanoyl-ACP (n-C8:0ACP) => 3-Oxodecanoyl-[acyl-carrier protein] + Acyl carrier protein + CO2 in the cytosol. 3-oxoacyl-[acyl-carrier-protein] synthase (n-C10:0) (EC 2.3.1.86), encoded by WP_028822331.1.
- 3-Oxodecanoyl-[acyl-carrier protein] + H+ + Nicotinamide adenine dinucleotide phosphate - reduced <=> (R)-3-Hydroxydecanoyl-[acyl-carrier protein] + Nicotinamide adenine dinucleotide phosphate in the cytosol. 3-oxoacyl-[acyl-carrier-protein] reductase (n-C10:0) (EC 2.3.1.86), encoded by WP_028822369.1.
- (R)-3-Hydroxydecanoyl-[acyl-carrier protein] => H2O + Trans-Dec-2-enoyl-[acyl-carrier protein] in the cytosol. 3-hydroxyacyl-[acyl-carrier-protein] dehydratase (n-C10:0) (EC 4.2.1.59), no gene assigned.
- Trans-Dec-2-enoyl-[acyl-carrier protein] <=> Cis-dec-3-enoyl-[acyl-carrier protein] (n-C10:1) in the cytosol. Trans-2-decenoyl-ACP isomerase, no gene assigned.
- Cis-dec-3-enoyl-[acyl-carrier protein] (n-C10:1) + H+ + Malonyl-[acyl-carrier protein] => 3-oxo-cis-dodec-5-enoyl-[acyl-carrier protein] + Acyl carrier protein + CO2 in the cytosol. 3-oxoacyl-[acyl-carrier-protein] synthase (n-C12:1) (EC 2.3.1.41), encoded by WP_028822331.1.
- 3-oxo-cis-dodec-5-enoyl-[acyl-carrier protein] + H+ + Nicotinamide adenine dinucleotide phosphate - reduced => (R)-3-hydroxy-cis-dodec-5-enoyl-[acyl-carrier protein] + Nicotinamide adenine dinucleotide phosphate in the cytosol. 3-oxoacyl-[acyl-carrier-protein] reductase (n-C12:1) (EC 1.1.1.100), encoded by WP_028822369.1.
- (R)-3-hydroxy-cis-dodec-5-enoyl-[acyl-carrier protein] => H2O + Trans-3-cis-5-dodecenoyl-[acyl-carrier protein] in the cytosol. 3-hydroxyacyl-[acyl-carrier-protein] dehydratase (n-C12:1) (EC 4.2.1.61), no gene assigned.
- H+ + Nicotinamide adenine dinucleotide - reduced + Trans-3-cis-5-dodecenoyl-[acyl-carrier protein] => Cis-dodec-5-enoyl-[acyl-carrier protein] (n-C12:1) + Nicotinamide adenine dinucleotide in the cytosol. Enoyl-[acyl-carrier-protein] reductase (NADH) (n-C12:1) (EC 1.3.1.9), no gene assigned.
- Cis-dodec-5-enoyl-[acyl-carrier protein] (n-C12:1) + H+ + Malonyl-[acyl-carrier protein] => 3-oxo-cis-myristol-7-eoyl-[acyl-carrier protein] + Acyl carrier protein + CO2 in the cytosol. 3-oxoacyl-[acyl-carrier-protein] synthase (n-C14:1) (EC 2.3.1.41), encoded by WP_028822331.1.
- 3-oxo-cis-myristol-7-eoyl-[acyl-carrier protein] + H+ + Nicotinamide adenine dinucleotide phosphate - reduced => (R)-3-hydroxy-cis-myristol-7-eoyl-[acyl-carrier protein] + Nicotinamide adenine dinucleotide phosphate in the cytosol. 3-oxoacyl-[acyl-carrier-protein] reductase (n-C14:1) (EC 1.1.1.100), encoded by WP_028822369.1.
- (R)-3-hydroxy-cis-myristol-7-eoyl-[acyl-carrier protein] => H2O + Trans-3-cis-7-myristoleoyl-[acyl-carrier protein] in the cytosol. 3-hydroxyacyl-[acyl-carrier-protein] dehydratase (n-C14:1) (EC 4.2.1.61), no gene assigned.
- H+ + Nicotinamide adenine dinucleotide - reduced + Trans-3-cis-7-myristoleoyl-[acyl-carrier protein] => Nicotinamide adenine dinucleotide + Cis-tetradec-7-enoyl-[acyl-carrier protein] (n-C14:1) in the cytosol. Enoyl-[acyl-carrier-protein] reductase (NADH) (n-C14:1) (EC 1.3.1.9), no gene assigned.
- H+ + Malonyl-[acyl-carrier protein] + Cis-tetradec-7-enoyl-[acyl-carrier protein] (n-C14:1) => 3-oxo-cis-palm-9-eoyl-[acyl-carrier protein] + Acyl carrier protein + CO2 in the cytosol. 3-oxoacyl-[acyl-carrier-protein] synthase (n-C16:1) (EC 2.3.1.41), encoded by WP_028822331.1.
- 3-oxo-cis-palm-9-eoyl-[acyl-carrier protein] + H+ + Nicotinamide adenine dinucleotide phosphate - reduced => (R)-3-hydroxy-cis-palm-9-eoyl-[acyl-carrier protein] + Nicotinamide adenine dinucleotide phosphate in the cytosol. 3-oxoacyl-[acyl-carrier-protein] reductase (n-C16:1) (EC 1.1.1.100), encoded by WP_028822369.1.
- (R)-3-hydroxy-cis-palm-9-eoyl-[acyl-carrier protein] => H2O + Trans-3-cis-9-palmitoleoyl-[acyl-carrier protein] in the cytosol. 3-hydroxyacyl-[acyl-carrier-protein] dehydratase (n-C16:1) (EC 4.2.1.61), no gene assigned.
- H+ + Nicotinamide adenine dinucleotide - reduced + Trans-3-cis-9-palmitoleoyl-[acyl-carrier protein] => Cis-hexadec-9-enoyl-[acyl-carrier protein] (n-C16:1) + Nicotinamide adenine dinucleotide in the cytosol. Enoyl-[acyl-carrier-protein] reductase (NADH) (n-C16:1) (EC 1.3.1.9), no gene assigned.
- H+ + Cis-hexadec-9-enoyl-[acyl-carrier protein] (n-C16:1) + Malonyl-[acyl-carrier protein] => 3-oxo-cis-vacc-11-enoyl-[acyl-carrier protein] + Acyl carrier protein + CO2 in the cytosol. 3-oxoacyl-[acyl-carrier-protein] synthase (n-C18:1) (EC 2.3.1.179), encoded by WP_028822331.1.
- 3-oxo-cis-vacc-11-enoyl-[acyl-carrier protein] + H+ + Nicotinamide adenine dinucleotide phosphate - reduced => (R)-3-hydroxy-cis-vacc-11-enoyl-[acyl-carrier protein] + Nicotinamide adenine dinucleotide phosphate in the cytosol. 3-oxoacyl-[acyl-carrier-protein] reductase (n-C18:1) (EC 1.1.1.100), encoded by WP_028822369.1.
- (R)-3-hydroxy-cis-vacc-11-enoyl-[acyl-carrier protein] => H2O + Trans-3-cis-11-vacceoyl-[acyl-carrier protein] in the cytosol. 3-hydroxyacyl-[acyl-carrier-protein] dehydratase (n-C18:1) (EC 4.2.1.61), no gene assigned.
- H+ + Nicotinamide adenine dinucleotide - reduced + Trans-3-cis-11-vacceoyl-[acyl-carrier protein] => Nicotinamide adenine dinucleotide + Cis-octadec-11-enoyl-[acyl-carrier protein] (n-C18:1) in the cytosol. Enoyl-[acyl-carrier-protein] reductase (NADH) (n-C18:1) (EC 1.3.1.9), no gene assigned.
- Acyl carrier protein + ATP + Tetradecanoate (n-C14:0) => AMP + Myristoyl-ACP (n-C14:0ACP) + Diphosphate in the cytosol. Acyl-[acyl-carrier-protein] synthetase (n-C14:0) (EC 6.2.1.20), encoded by WP_028821892.1.
- H+ + Malonyl-[acyl-carrier protein] + Myristoyl-ACP (n-C14:0ACP) => 3-Oxohexadecanoyl-[acyl-carrier protein] + Acyl carrier protein + CO2 in the cytosol. 3-oxoacyl-[acyl-carrier-protein] synthase (n-C16:0) (EC 2.3.1.86), encoded by WP_028822331.1.
- 3-Oxohexadecanoyl-[acyl-carrier protein] + H+ + Nicotinamide adenine dinucleotide phosphate - reduced <=> R-3-hydroxypalmitoyl-[acyl-carrier protein] + Nicotinamide adenine dinucleotide phosphate in the cytosol. 3-oxoacyl-[acyl-carrier-protein] reductase (n-C16:0) (EC 2.3.1.86), encoded by WP_028822369.1.
- R-3-hydroxypalmitoyl-[acyl-carrier protein] => H2O + Trans-Hexadec-2-enoyl-[acyl-carrier protein] in the cytosol. 3-hydroxyacyl-[acyl-carrier-protein] dehydratase (n-C16:0) (EC 4.2.1.59), no gene assigned.
- H+ + Nicotinamide adenine dinucleotide - reduced + Trans-Hexadec-2-enoyl-[acyl-carrier protein] => Nicotinamide adenine dinucleotide + Palmitoyl-ACP (n-C16:0ACP) in the cytosol. Enoyl-[acyl-carrier-protein] reductase (NADH) (n-C16:0) (EC 1.3.1.9), no gene assigned.
- H+ + Malonyl-[acyl-carrier protein] + Palmitoyl-ACP (n-C16:0ACP) => 3-Oxooctadecanoyl-[acyl-carrier protein] + Acyl carrier protein + CO2 in the cytosol. 3-oxoacyl-[acyl-carrier-protein] synthase (n-C18:0) (EC 2.3.1.41), encoded by WP_028822331.1.
- 3-Oxooctadecanoyl-[acyl-carrier protein] + H+ + Nicotinamide adenine dinucleotide phosphate - reduced <=> (R)-3-Hydroxyoctadecanoyl-[acyl-carrier protein] + Nicotinamide adenine dinucleotide phosphate in the cytosol. 3-oxoacyl-[acyl-carrier-protein] reductase (n-C18:0) (EC 1.1.1.100), encoded by WP_028822369.1.
- (R)-3-Hydroxyoctadecanoyl-[acyl-carrier protein] => H2O + Trans-octadec-2-enoyl-[acyl-carrier protein] in the cytosol. 3-hydroxyacyl-[acyl-carrier-protein] dehydratase (n-C18:0) (EC 4.2.1.61), no gene assigned.
- H+ + Nicotinamide adenine dinucleotide - reduced + Trans-octadec-2-enoyl-[acyl-carrier protein] => Nicotinamide adenine dinucleotide + Octadecanoyl-ACP (n-C18:0ACP) in the cytosol. Enoyl-[acyl-carrier-protein] reductase (NADH) (n-C18:0) (EC 1.3.1.9), no gene assigned.
- Acyl carrier protein + ATP + Tetradecenoate (n-C14:1) => AMP + Diphosphate + Cis-tetradec-7-enoyl-[acyl-carrier protein] (n-C14:1) in the cytosol. Acyl-[acyl-carrier-protein] synthetase  (n-C14:1) (EC 6.2.1.20), encoded by WP_028821892.1.
- Acyl carrier protein + ATP + Hexadecanoate (n-C16:0) => AMP + Palmitoyl-ACP (n-C16:0ACP) + Diphosphate in the cytosol. Acyl-[acyl-carrier-protein] synthetase  (n-C16:0) (EC 6.2.1.20), encoded by WP_028821892.1.
- Acyl carrier protein + ATP + Hexadecenoate (n-C16:1) => AMP + Cis-hexadec-9-enoyl-[acyl-carrier protein] (n-C16:1) + Diphosphate in the cytosol. Acyl-[acyl-carrier-protein] synthetase  (n-C16:1), encoded by WP_028821892.1.
- H2O + Cis-hexadec-9-enoyl-[acyl-carrier protein] (n-C16:1) => Acyl carrier protein + H+ + Hexadecenoate (n-C16:1) in the cytosol. Fatty-acyl-ACP hydrolase (EC 3.1.2.14), no gene assigned.
- Acyl carrier protein + ATP + Octadecenoate (n-C18:1) => AMP + Cis-octadec-11-enoyl-[acyl-carrier protein] (n-C18:1) + Diphosphate in the cytosol. Acyl-[acyl-carrier-protein] synthetase  (n-C18:1), encoded by WP_028821892.1.
- Acyl carrier protein + ATP + Octadecanoate (n-C18:0) => AMP + Octadecanoyl-ACP (n-C18:0ACP) + Diphosphate in the cytosol. Acyl-[acyl-carrier-protein] synthetase  (n-C18:0) (EC 6.2.1.20), encoded by WP_028821892.1.
- Acyl carrier protein + ATP + Dodecanoate (n-C12:0) => AMP + Dodecanoyl-ACP (n-C12:0ACP) + Diphosphate in the cytosol. Acyl-[acyl-carrier-protein] synthetase  (n-C12:0) (EC 6.2.1.), encoded by WP_028821892.1.
- Dodecanoyl-ACP (n-C12:0ACP) + H+ + Malonyl-[acyl-carrier protein] => 3-Oxotetradecanoyl-[acyl-carrier protein] + Acyl carrier protein + CO2 in the cytosol. 3-oxoacyl-[acyl-carrier-protein] synthase (n-C14:0) (EC 2.3.1.86), encoded by WP_028822331.1.
- 3-Oxotetradecanoyl-[acyl-carrier protein] + H+ + Nicotinamide adenine dinucleotide phosphate - reduced <=> (R)-3-Hydroxytetradecanoyl-[acyl-carrier protein] + Nicotinamide adenine dinucleotide phosphate in the cytosol. 3-oxoacyl-[acyl-carrier-protein] reductase (n-C14:0) (EC 2.3.1.86), encoded by WP_028822369.1.
- (R)-3-Hydroxytetradecanoyl-[acyl-carrier protein] => H2O + Trans-Tetradec-2-enoyl-[acyl-carrier protein] in the cytosol. 3-hydroxyacyl-[acyl-carrier-protein] dehydratase (n-C14:0) (EC 4.2.1.59), no gene assigned.
- H+ + Nicotinamide adenine dinucleotide - reduced + Trans-Tetradec-2-enoyl-[acyl-carrier protein] => Myristoyl-ACP (n-C14:0ACP) + Nicotinamide adenine dinucleotide in the cytosol. Enoyl-[acyl-carrier-protein] reductase (NADH) (n-C14:0) (EC 2.3.1.-), no gene assigned.
- Acyl carrier protein + ATP + Decanoate (n-C10:0) => AMP + Decanoyl-ACP (n-C10:0ACP) + Diphosphate in the cytosol. Acyl-[acyl-carrier-protein] synthetase  (n-C10:0) (EC 6.2.1.20), encoded by WP_028821892.1.
- Decanoyl-ACP (n-C10:0ACP) + H+ + Malonyl-[acyl-carrier protein] => 3-Oxododecanoyl-[acyl-carrier protein] + Acyl carrier protein + CO2 in the cytosol. 3-oxoacyl-[acyl-carrier-protein] synthase (n-C12:0) (EC 2.3.1.86), encoded by WP_028822331.1.
- 3-Oxododecanoyl-[acyl-carrier protein] + H+ + Nicotinamide adenine dinucleotide phosphate - reduced <=> (R)-3-Hydroxydodecanoyl-[acyl-carrier protein] + Nicotinamide adenine dinucleotide phosphate in the cytosol. 3-oxoacyl-[acyl-carrier-protein] reductase (n-C12:0) (EC 2.3.1.86), encoded by WP_028822369.1.
- Acyl carrier protein + ATP + Octanoate (n-C8:0) => AMP + Octanoyl-ACP (n-C8:0ACP) + Diphosphate in the cytosol. Acyl-[acyl-carrier-protein] synthetase  (n-C8:0) (EC 6.2.1.), encoded by WP_028821892.1.
- 2 D-Alanine + ATP <=> ADP + D-Alanyl-D-alanine + H+ + Phosphate in the cytosol. D-alanine-D-alanine ligase (reversible) (EC 6.3.2.4), encoded by WP_028822069.1.
- D-Alanyl-D-alanine + ATP + UDP-N-acetylmuramoyl-L-alanyl-D-gamma-glutamyl-meso-2,6-diaminopimelate => ADP + H+ + Phosphate + UDP-N-acetylmuramoyl-L-alanyl-D-glutamyl-meso-2,6-diaminopimeloyl-D-alanyl-D-alanine in the cytosol. UDP-N-acetylmuramoyl-L-alanyl-D-glutamyl-meso-2,6-diaminopimeloyl-D-alanyl-D-alanine synthetase (EC 6.3.2.10), encoded by WP_028821526.1.
- Undecaprenyl phosphate + UDP-N-acetylmuramoyl-L-alanyl-D-glutamyl-meso-2,6-diaminopimeloyl-D-alanyl-D-alanine => Undecaprenyl-diphospho-N-acetylmuramoyl-L-alanyl-D-glutamyl-meso-2,6-diaminopimeloyl-D-alanyl-D-alanine + UMP in the cytosol. Phospho-N-acetylmuramoyl-pentapeptide-transferase (meso-2,6-diaminopimelate) (EC 2.7.8.13), encoded by WP_028821527.1.
- UDP-N-acetyl-D-glucosamine + Undecaprenyl-diphospho-N-acetylmuramoyl-L-alanyl-D-glutamyl-meso-2,6-diaminopimeloyl-D-alanyl-D-alanine => H+ + Undecaprenyl-diphospho-N-acetylmuramoyl-(N-acetylglucosamine)-L-ala-D-glu-meso-2,6-diaminopimeloyl-D-ala-D-ala + UDP in the cytosol. UDP-N-acetylglucosamine-N-acetylmuramyl-(pentapeptide)pyrophosphoryl-undecaprenol N-acetylglucosamine transferase (EC 2.4.1.227), encoded by WP_028821530.1.
- Undecaprenyl-diphospho-N-acetylmuramoyl-(N-acetylglucosamine)-L-ala-D-glu-meso-2,6-diaminopimeloyl-D-ala-D-ala [cytosol] <=> Undecaprenyl-diphospho-N-acetylmuramoyl-(N-acetylglucosamine)-L-ala-D-glu-meso-2,6-diaminopimeloyl-D-ala-D-ala [extracellular space]. PBP substrate translocator, encoded by WP_051176542.1.
- Two linked disacharide pentapeptide murein units (uncrosslinked, middle of chain) + Undecaprenyl-diphospho-N-acetylmuramoyl-(N-acetylglucosamine)-L-ala-D-glu-meso-2,6-diaminopimeloyl-D-ala-D-ala => H+ + Three linked disacharide pentapeptide murein units (uncrosslinked, middle of chain) + Undecaprenyl diphosphate in the extracellular space. Murein polymerizing transglycosylase 2 (three linked units), encoded by WP_051176577.1.
- Three linked disacharide pentapeptide murein units (uncrosslinked, middle of chain) => 2 D-Alanine + Three disacharide linked murein units (pentapeptide crosslinked tetrapeptide (A2pm->D-ala) tetrapeptide corsslinked tetrapeptide (A2pm->D-ala)) (middle of chain) in the extracellular space. Murein crosslinking transpeptidase 1A:(A2pm->D-ala) (periplasm), encoded by WP_051176577.1.
- H2O + Three disacharide linked murein units (pentapeptide crosslinked tetrapeptide (A2pm->D-ala) tetrapeptide corsslinked tetrapeptide (A2pm->D-ala)) (middle of chain) => D-Alanine + Three disacharide linked murein units (tetrapeptide crosslinked tetrapeptide (A2pm->D-ala) & tetrapeptide corsslinked tetrapeptide (A2pm->D-ala)) (middle of chain) in the extracellular space. Murein D,D-carboxypeptidase (murein5px4px4p) (periplasm) (EC 3.4.16.4), encoded by WP_028822134.1.
- 2 Undecaprenyl-diphospho-N-acetylmuramoyl-(N-acetylglucosamine)-L-ala-D-glu-meso-2,6-diaminopimeloyl-D-ala-D-ala => 2 H+ + Two linked disacharide pentapeptide murein units (uncrosslinked, middle of chain) + 2 Undecaprenyl diphosphate in the extracellular space. Murein polymerizing transglycosylase, encoded by WP_051176577.1.
- Two linked disacharide pentapeptide murein units (uncrosslinked, middle of chain) => D-Alanine + Two disacharide linked murein units, pentapeptide crosslinked tetrapeptide (A2pm->D-ala) (middle of chain) in the extracellular space. Murein crosslinking transpeptidase 1A:(A2pm->D-ala) (periplasm), encoded by WP_051176577.1.
- H2O + Two disacharide linked murein units, pentapeptide crosslinked tetrapeptide (A2pm->D-ala) (middle of chain) => D-Alanine + Two disacharide linked murein units, tetrapeptide corsslinked tetrapeptide (A2pm->D-ala) (middle of chain) in the extracellular space. Murein D,D-carboxypeptidase (murein5px4p) (periplasm) (EC 3.4.16.4), encoded by WP_028822134.1.
- Two linked disacharide pentapeptide murein units (uncrosslinked, middle of chain) => D-Alanyl-D-alanine + Two disacharide linked murein units, pentapeptide corsslinked tripeptide (A2pm->A2pm) (middle of chain) in the extracellular space. Murein crosslinking transpeptidase 1B:(A2pm->A2pm) (periplasm), encoded by WP_051176577.1.
- H2O + Two linked disacharide pentapeptide murein units (uncrosslinked, middle of chain) => D-Alanine + Two linked disacharide pentapeptide and tetrapeptide murein units (uncrosslinked, middle of chain) in the extracellular space. Murein D,D-carboxypeptidase (murein5p5p) (periplasm) (EC 3.4.16.4), encoded by WP_028822134.1.
- H2O + Two linked disacharide pentapeptide and tetrapeptide murein units (uncrosslinked, middle of chain) => D-Alanine + Two linked disacharide tetrapeptide murein units (uncrosslinked, middle of chain) in the extracellular space. Murein D,D-carboxypeptidase (murein5p4p) (periplasm) (EC 3.4.16.4), encoded by WP_028822134.1.
- Decanoyl-CoA (n-C10:0CoA) + H2O => Coenzyme A + Decanoate (n-C10:0) + H+ in the cytosol. Fatty-acid-CoA thioesterase (decanoate) (EC 3.1.2.2), encoded by WP_081675477.1.
- Dodecanoyl-CoA (n-C12:0CoA) + H2O => Coenzyme A + Dodecanoate (n-C12:0) + H+ in the cytosol. Fatty-acid-CoA thioesterase (dodecanoate) (EC 3.1.2.2), encoded by WP_081675477.1.
- H2O + Tetradecanoyl-CoA (n-C14:0CoA) => Coenzyme A + H+ + Tetradecanoate (n-C14:0) in the cytosol. Fatty-acid-CoA thioesterase (tetradecanoate) (EC 3.1.2.2), encoded by WP_081675477.1.
- H2O + Palmitoyl-CoA (n-C16:0CoA) => Coenzyme A + H+ + Hexadecanoate (n-C16:0) in the cytosol. Fatty-acid-CoA thioesterase (hexadecanoate) (EC 3.1.2.22), encoded by WP_081675477.1.
- H2O + Octadecenoyl-CoA (n-C18:1CoA) => Coenzyme A + H+ + Octadecenoate (n-C18:1) in the cytosol. Fatty-acid-CoA thioesterase (octadecenoate), encoded by WP_081675477.1.
- H2O + Hexanoyl-CoA (n-C6:0CoA) => Coenzyme A + H+ + Hexanoate (n-C6:0) in the cytosol. Fatty-acid-CoA thioesterase (hexanoate), encoded by WP_081675477.1.
- ATP [cytosol] + Coenzyme A [cytosol] + H+ [periplasm] + Tetradecenoate (n-C14:1) [periplasm] => AMP [cytosol] + H+ [cytosol] + Diphosphate [cytosol] + Tetradecenoyl-CoA (n-C14:1CoA) [cytosol]. Fatty-acid-CoA ligase (tetradecenoate transport via vectoral Co-A coupling), no gene assigned.
- H2O + Tetradecenoyl-CoA (n-C14:1CoA) => Coenzyme A + H+ + Tetradecenoate (n-C14:1) in the cytosol. Fatty-acid-CoA thioesterase (tetradecenoate), encoded by WP_081675477.1.
- ATP [cytosol] + Coenzyme A [cytosol] + H+ [periplasm] + Hexadecenoate (n-C16:1) [periplasm] => AMP [cytosol] + H+ [cytosol] + Hexadecenoyl-CoA (n-C16:1CoA) [cytosol] + Diphosphate [cytosol]. Fatty-acid-CoA ligase (hexadecenoate transport via vectoral Co-A coupling), no gene assigned.
- H2O + Hexadecenoyl-CoA (n-C16:1CoA) => Coenzyme A + H+ + Hexadecenoate (n-C16:1) in the cytosol. Fatty-acid-CoA thioesterase (hexadecenoate), encoded by WP_081675477.1.
- ATP [cytosol] + Coenzyme A [cytosol] + H+ [periplasm] + Octadecanoate (n-C18:0) [periplasm] => AMP [cytosol] + H+ [cytosol] + Diphosphate [cytosol] + Stearoyl-CoA (n-C18:0CoA) [cytosol]. Fatty-acid-CoA ligase (octadecanoate transport via vectoral Co-A coupling), no gene assigned.
- H2O + Stearoyl-CoA (n-C18:0CoA) => Coenzyme A + H+ + Octadecanoate (n-C18:0) in the cytosol. Fatty-acid-CoA thioesterase (octadecanoate) (EC 3.1.2.2), encoded by WP_081675477.1.
- ATP [cytosol] + Coenzyme A [cytosol] + H+ [periplasm] + Octanoate (n-C8:0) [periplasm] => AMP [cytosol] + H+ [cytosol] + Octanoyl-CoA (n-C8:0CoA) [cytosol] + Diphosphate [cytosol]. Fatty-acid-CoA ligase (octanoate transport via vectoral Co-A coupling), no gene assigned.
- H2O + Octanoyl-CoA (n-C8:0CoA) => Coenzyme A + H+ + Octanoate (n-C8:0) in the cytosol. Fatty-acid-CoA thioesterase (octanoate), encoded by WP_081675477.1.
- Acetyl-CoA + D-Glucosamine 1-phosphate => N-Acetyl-D-glucosamine 1-phosphate + Coenzyme A + H+ in the cytosol. Glucosamine-1-phosphate N-acetyltransferase (EC 2.3.1.157), encoded by WP_028822023.1.
- N-Acetyl-D-glucosamine 1-phosphate + H+ + UTP => Diphosphate + UDP-N-acetyl-D-glucosamine in the cytosol. UDP-N-acetylglucosamine diphosphorylase (EC 2.7.7.23), encoded by WP_028822023.1.
- Phosphoenolpyruvate + UDP-N-acetyl-D-glucosamine => Phosphate + UDP-N-acetyl-3-O-(1-carboxyvinyl)-D-glucosamine in the cytosol. UDP-N-acetylglucosamine 1-carboxyvinyltransferase (EC 2.5.1.7), encoded by WP_036916264.1.
- H+ + Nicotinamide adenine dinucleotide phosphate - reduced + UDP-N-acetyl-3-O-(1-carboxyvinyl)-D-glucosamine => Nicotinamide adenine dinucleotide phosphate + UDP-N-acetylmuramate in the cytosol. UDP-N-acetylenolpyruvoylglucosamine reductase (EC 1.3.1.98), encoded by WP_016455332.1.
- L-Alanine + ATP + UDP-N-acetylmuramate => ADP + H+ + Phosphate + UDP-N-acetylmuramoyl-L-alanine in the cytosol. UDP-N-acetylmuramoyl-L-alanine synthetase (EC 6.3.2.8), encoded by WP_028821531.1.
- ATP + D-Glutamate + UDP-N-acetylmuramoyl-L-alanine => ADP + H+ + Phosphate + UDP-N-acetylmuramoyl-L-alanyl-D-glutamate in the cytosol. UDP-N-acetylmuramoyl-L-alanyl-D-glutamate synthetase (EC 6.3.2.9), encoded by WP_028821528.1.
- Meso-2,6-Diaminoheptanedioate + ATP + UDP-N-acetylmuramoyl-L-alanyl-D-glutamate => ADP + H+ + Phosphate + UDP-N-acetylmuramoyl-L-alanyl-D-gamma-glutamyl-meso-2,6-diaminopimelate in the cytosol. UDP-N-acetylmuramoyl-L-alanyl-D-glutamyl-meso-2,6-diaminopimelate synthetase (EC 6.3.2.13), encoded by WP_051176554.1 or WP_081675509.1.
- D-Glucose 1-phosphate + H+ + UTP => Diphosphate + UDPglucose in the cytosol. UTP-glucose-1-phosphate uridylyltransferase (irreversible) (EC 2.7.7.9), encoded by WP_028821915.1.
- H2O + 2 Nicotinamide adenine dinucleotide + UDPglucose => 3 H+ + 2 Nicotinamide adenine dinucleotide - reduced + UDP-D-glucuronate in the cytosol. UDPglucose 6-dehydrogenase (EC 1.1.1.22), encoded by WP_028821827.1.
- D-Fructose 6-phosphate + L-Glutamine => D-Glucosamine 6-phosphate + L-Glutamate in the cytosol. Glutamine-fructose-6-phosphate transaminase (EC 2.6.1.16), encoded by WP_028821986.1.
- D-Glucosamine 1-phosphate <=> D-Glucosamine 6-phosphate in the cytosol. Phosphoglucosamine mutase (EC 5.4.2.10), encoded by WP_028821984.1 or WP_028822452.1.
- D-Glutamate <=> L-Glutamate in the cytosol. Glutamate racemase (EC 5.1.1.3), encoded by WP_016456459.1.
- H2O + Two linked disacharide pentapeptide and tripeptide murein units (uncrosslinked, middle of chain) => D-Alanine + Two linked disacharide tetrapeptide and tripeptide murein units (uncrosslinked, middle of chain) in the extracellular space. Murein D,D-carboxypeptidase (murein5p3p) (periplasm) (EC 3.4.16.4), encoded by WP_028822134.1.
- H2O + 1D-myo-Inositol 1-phosphate => Myo-Inositol + Phosphate in the cytosol. Myo-inositol 1-phosphatase (EC 3.1.3.25), encoded by WP_028821402.1.
- H2O + Undecaprenyl diphosphate => H+ + Phosphate + Undecaprenyl phosphate in the cytosol. Undecaprenyl-diphosphatase, encoded by WP_028822009.1.

Genes: WP_028822369.1, WP_028822331.1, WP_028821892.1, WP_028822069.1, WP_081675477.1, WP_028822023.1, WP_028821915.1, WP_028821986.1, WP_016456459.1, WP_051176577.1, WP_028822134.1, WP_028821402.1, WP_028821527.1, WP_028821984.1, WP_028822452.1, WP_051176554.1, WP_081675509.1, WP_051176542.1, WP_036916264.1, WP_028821530.1, WP_028821528.1, WP_028821531.1, WP_016455332.1, WP_028822009.1, WP_028821827.1, WP_028821526.1